Gemmobacter-aquarius (paromita98/RECONSTRUCTION-OF-GENOME-SCALE-METABOLIC-MODEL): 3,8-divinyl-chlorophyllide a biosynthesis III (aerobic, light independent)
Organism: Paragemmobacter aquarius
13 reactions and 11 genes.

reaction | equation | compartment | EC | gene rule | PMID
Uroporphyrinogen-III carboxy-lyase | 4 H+ + UroporphyrinogenIII -> 4 CO2 + CoproporphyrinogenIII | cytosol | 4.1.1.37 | NZ_CP028918_1_3032144_3031251 | -
Coproporphyrinogen:oxygen oxidoreductase(decarboxylating) | 2 H+ + O2 + CoproporphyrinogenIII -> 2 H2O + 2 CO2 + ProtoporphyrinogenIX | cytosol | 1.3.3.3 | NZ_CP028918_1_3023149_3023973 | -
Protoporphyrinogen-IX:oxygen oxidoreductase | 3 O2 + 2 ProtoporphyrinogenIX -> 6 H2O + 2 Protoporphyrin | cytosol | 1.3.3.4 | - | -
Magnesium-protoporphyrin IX chelatase | H2O + ATP + Protoporphyrin + Mg <-> Phosphate + 3 H+ + ADP + Mg-protoporphyrin IX | cytosol | 6.6.1.1 | (NZ_CP028918_1_1061604_1064825 or NZ_CP028918_1_1114867_1111343 or NZ_CP028920_1_13319_10086 or NZ_CP028920_1_173659_170426) and NZ_CP028918_1_1131031_1130030 | -
S-adenosyl-L-methionine:magnesium-protoporphyrin-IX O-methyltransferase | S-Adenosyl-L-methionine + Mg-protoporphyrin IX <-> S-Adenosyl-homocysteine + Mg-Protoporphyrin IX 13-monomethyl ester | cytosol | 2.1.1.11 | NZ_CP028918_1_1110326_1109664 | -
magnesium-protoporphyrin-IX 13-monomethyl ester,NADPH:oxygen oxidoreductase (hydroxylating) | H+ + O2 + NADPH + Mg-Protoporphyrin IX 13-monomethyl ester -> H2O + NADP + 13(1)-Hydroxy-Mg-protoporphyrin IX 13-monomethyl ester | cytosol | 1.14.13.81 | NZ_CP028918_1_1105932_1104913 | -
magnesium-protoporphyrin-IX 13-monomethyl ester,NADPH:oxygen oxidoreductase (hydroxylating) | H+ + O2 + NADPH + 13(1)-Hydroxy-Mg-protoporphyrin IX 13-monomethyl ester -> 2 H2O + NADP + 13(1)-Oxo-Mg-protoporphyrin IX 13-monomethyl ester | cytosol | 1.14.13.81 | NZ_CP028918_1_1105932_1104913 | -
magnesium-protoporphyrin-IX 13-monomethyl ester,NADPH:oxygen oxidoreductase (hydroxylating) | O2 + NADPH + 13(1)-Oxo-Mg-protoporphyrin IX 13-monomethyl ester -> 2 H2O + NADP + Divinylprotochlorophyllide | cytosol | 1.14.13.81 | NZ_CP028918_1_1105932_1104913 | -
protoporphyrinogen oxidase (aerobic) | 1.5 O2 + ProtoporphyrinogenIX -> 3 H2O + Protoporphyrin | cytosol | 1.3.3.4 | - | -
protoporphyrinogen oxidase (anaerobic) | 3 Fumarate + ProtoporphyrinogenIX -> 3 Succinate + Protoporphyrin | cytosol | 1.3.3.4 | - | -
coproporphyrinogen oxidase | 2 H+ + 2 O2 + CoproporphyrinogenIII -> 2 CO2 + 2 H2O2 + ProtoporphyrinogenIX | cytosol | 1.3.3.3 | NZ_CP028918_1_3023149_3023973 | -
Uroporphyrinogen I carboxy-lyase | 4 H+ + UroporphyrinogenI -> 4 CO2 + CoproporphyrinogenI | cytosol | 4.1.1.37 | NZ_CP028918_1_3032144_3031251 | -
ATP-dependent ferredoxin:protochlorophyllide-a 7,8-oxidoreductase | 2 H2O + 2 ATP + 2 Reducedferredoxin + Protochlorophyllide -> 2 Phosphate + 2 ADP + Chlorophyllide + 2 Oxidizedferredoxin | cytosol | 1.3.7.7 | NZ_CP028918_1_1116494_1114923 and NZ_CP028918_1_1117783_1116500 | -

Genes: NZ_CP028918_1_3032144_3031251, NZ_CP028918_1_3023149_3023973, NZ_CP028918_1_1061604_1064825, NZ_CP028918_1_1114867_1111343, NZ_CP028920_1_13319_10086, NZ_CP028920_1_173659_170426, NZ_CP028918_1_1131031_1130030, NZ_CP028918_1_1110326_1109664, NZ_CP028918_1_1105932_1104913, NZ_CP028918_1_1116494_1114923, NZ_CP028918_1_1117783_1116500